Pathway: Cyanoamino acid metabolism - Flavobacterium gilvum
KEGG pathway fgl00460
Organism: Flavobacterium gilvum (Prokaryotes > Bacteria > Bacteroidota > Flavobacterium)
Derived from the reference map by orthology, which does not show that the pathway is active here.
Class: Metabolism > Metabolism of other amino acids

## Reactions
  L-Asparagine => L-Aspartate. L-Asparagine + H2O <=> L-Aspartate + Ammonia (R00485, EC 3.5.1.1). Catalysed by L-asparaginase: EM308_05545, ansB (EM308_17170).
  Dhurrin => (S)-4-Hydroxymandelonitrile. Dhurrin + H2O <=> (S)-4-Hydroxymandelonitrile + beta-D-Glucose (R10035, EC 3.2.1.21). Catalysed by beta-glucosidase: EM308_03105, EM308_03110, EM308_03140, EM308_04350, EM308_10845, EM308_12555, EM308_12675, EM308_12700, EM308_13250, EM308_14110, EM308_15060.
  Glycine <=> L-Serine. 5,10-Methylenetetrahydrofolate + Glycine + H2O <=> Tetrahydrofolate + L-Serine (R00945, EC 2.1.2.1). Catalysed by glycine hydroxymethyltransferase: glyA (EM308_14655).
  Prunasin => Mandelonitrile. Prunasin + H2O <=> Mandelonitrile + D-Glucose (R02558, EC 3.2.1.21). Catalysed by beta-glucosidase: EM308_03105, EM308_03110, EM308_03140, EM308_04350, EM308_10845, EM308_12555, EM308_12675, EM308_12700, EM308_13250, EM308_14110, EM308_15060.
  Amygdalin => Prunasin. Prunasin + D-Glucose <=> Amygdalin + H2O (R02985, EC 3.2.1.21). Catalysed by beta-glucosidase: EM308_03105, EM308_03110, EM308_03140, EM308_04350, EM308_10845, EM308_12555, EM308_12675, EM308_12700, EM308_13250, EM308_14110, EM308_15060.
  Lotaustralin => (2R)-2-Hydroxy-2-methylbutanenitrile. Lotaustralin + H2O <=> (2R)-2-Hydroxy-2-methylbutanenitrile + beta-D-Glucose (R10039, EC 3.2.1.21). Catalysed by beta-glucosidase: EM308_03105, EM308_03110, EM308_03140, EM308_04350, EM308_10845, EM308_12555, EM308_12675, EM308_12700, EM308_13250, EM308_14110, EM308_15060.
  Linamarin => Acetone cyanohydrin. Linamarin + H2O <=> Acetone cyanohydrin + beta-D-Glucose (R10040, EC 3.2.1.21). Catalysed by beta-glucosidase: EM308_03105, EM308_03110, EM308_03140, EM308_04350, EM308_10845, EM308_12555, EM308_12675, EM308_12700, EM308_13250, EM308_14110, EM308_15060.
